Secondary metabolism > terpenoids > mevalonate pathway > phosphomevalonate kinase
Oryza sativa Japonica Group, MapMan bin assignment (MapMan store resource 541)

Identifier: 9.1.1.5
Parent bin: Secondary metabolism > terpenoids > mevalonate pathway

Genes assigned to this bin (1):
- LOC_Os03g48160
